Organism: Trinickia caryophylli. Proteins placed by automatic annotation (unreviewed entries).

Member: glycerol-3-phosphate dehydrogenase [NAD(P)(+)] (EC 1.1.1.94); glycerol-3-phosphate dehydrogenase (NAD(+)) (EC 1.1.1.8). Genes: gpsA (SAMN06295900_106122, A0A1X7ER42)
  sn-glycerol 3-phosphate + NAD(+) = dihydroxyacetone phosphate + NADH + H(+) [RHEA:11092]
  sn-glycerol 3-phosphate + NADP(+) = dihydroxyacetone phosphate + NADPH + H(+) [RHEA:11096]

Pathway: glycerophospholipid metabolism (membrane lipid metabolism) in Trinickia caryophylli.
